A KEGG organism pathway
Organism: Acidianus brierleyi (Prokaryotes > Archaea > Thermoproteota > Acidianus)
Projected from a reference pathway through KEGG orthologs, so not all of it need apply to this organism.
Only part of this genome's gene assignments is listed here.

## Reaction sequence 1 (genes listed for only part of it)
Step 1: D-Glucose 1-phosphate => dTDP-glucose. Reaction R02328.
Step 2: dTDP-glucose => dTDP-4-oxo-6-deoxy-D-glucose. dTDP-glucose <=> dTDP-4-oxo-6-deoxy-D-glucose + H2O (R06513, EC 4.2.1.46). Catalysed by dTDP-glucose 4,6-dehydratase: rfbB (DFR85_12050).
Step 3: dTDP-4-oxo-6-deoxy-D-glucose <=> dTDP-4-dehydro-beta-L-rhamnose (R06514, EC 5.1.3.13). Catalysed by dTDP-4-dehydrorhamnose 3,5-epimerase: rfbC (DFR85_12040).
Step 4: dTDP-4-dehydro-beta-L-rhamnose => dTDP-L-rhamnose. Reaction R02777.

## Further reactions
- D-Glucose 6-phosphate <=> 1D-myo-Inositol 3-phosphate (R07324, EC 5.5.1.4). Catalysed by myo-inositol-1-phosphate synthase: DFR85_10595.

The pathway described above: Streptomycin biosynthesis - Acidianus brierleyi
KEGG pathway abri00521
Class: Metabolism > Biosynthesis of other secondary metabolites

Streptomycin is an aminocyclitol-aminoglycoside antibiotic produced by Streptomyces griseus. Streptomycin consists of aminocyclitol (streptidine), 6-deoxyhexose (streptose), and N-methyl-L-glucosamine moieties, which are formed by independent biosynthetic pathways. All of the moieties are derived from D-glucose. The streptidine moiety is synthesized via myo-inositol, which is then oxidized at C-1 and transaminated to give scyllo-inosamine. After phosphorylation, the compound is transamidinated by arginine. The same procedure is repeated at the C-3 position. The streptose moiety is made from D-glucose via a dTDP-glucose pathway. The exact biosynthetic route for the N-methyl-L-glucosamine moiety is unknown, though the biosynthetic gene cluster have been proposed.

## Modules complete in this genome
- dTDP-L-Rha biosynthesis, Glc-1P => dTDP-L-Rha (M00793)
